Organism: Levilactobacillus acidifarinae DSM 19394 = JCM 15949. Proteins placed by automatic annotation (unreviewed entries).

Sub-pathway: UDP-N-acetyl-alpha-D-glucosamine from N-acetyl-alpha-D-glucosamine 1-phosphate
Step 1 of 1: UDP-N-acetylglucosamine diphosphorylase (EC 2.7.7.23); glucosamine-1-phosphate N-acetyltransferase (EC 2.3.1.157). Genes: glmU (FD25_GL001458, A0A0R1LHS2)
  N-acetyl-alpha-D-glucosamine 1-phosphate + UTP + H(+) = UDP-N-acetyl-alpha-D-glucosamine + diphosphate [RHEA:13509]
  alpha-D-glucosamine 1-phosphate + acetyl-CoA = N-acetyl-alpha-D-glucosamine 1-phosphate + CoA + H(+) [RHEA:13725]

Pathway: UDP-N-acetyl-alpha-D-glucosamine biosynthesis (nucleotide-sugar biosynthesis) in Levilactobacillus acidifarinae DSM 19394 = JCM 15949.
